Organism: Actinomadura darangshiensis. Proteins placed by automatic annotation (unreviewed entries).

Sub-pathway: UDP-N-acetyl-alpha-D-glucosamine from N-acetyl-alpha-D-glucosamine 1-phosphate
Step 1 of 1: UDP-N-acetylglucosamine diphosphorylase (EC 2.7.7.23); glucosamine-1-phosphate N-acetyltransferase (EC 2.3.1.157). Genes: glmU (E1293_03830, A0A4R5BSY9)
  N-acetyl-alpha-D-glucosamine 1-phosphate + UTP + H(+) = UDP-N-acetyl-alpha-D-glucosamine + diphosphate [RHEA:13509]
  alpha-D-glucosamine 1-phosphate + acetyl-CoA = N-acetyl-alpha-D-glucosamine 1-phosphate + CoA + H(+) [RHEA:13725]

Pathway: UDP-N-acetyl-alpha-D-glucosamine biosynthesis (nucleotide-sugar biosynthesis) in Actinomadura darangshiensis.
